Iron-sulfur cluster biosynthesis in Stachybotrys elegans

Class: Cofactor biosynthesis. Proteins placed by automatic annotation (unreviewed entries).

Other members. Genes: B0I35DRAFT_355807 (A0A8K0WQL5)
